DUMP biosynthesis in Streptomyces piniterrae

Class: Pyrimidine metabolism. Proteins placed by automatic annotation (unreviewed entries).

Sub-pathway: dUMP from dCTP
Step 1 of 1: dCTP deaminase (dUMP-forming) (EC 3.5.4.30). Genes: dcd (FCH28_35050, A0A4U0MN88)
  dCTP + 2 H2O = dUMP + NH4(+) + diphosphate [RHEA:19205]

Sub-pathway: dUMP from dCTP (dUTP route)
Step 2 of 2: dUTP diphosphatase (EC 3.6.1.23). Genes: dut (FCH28_25865, A0A4U0N7C4)
  dUTP + H2O = dUMP + diphosphate + H(+) [RHEA:10248]
